Fatty acid biosynthesis in Kineothrix alysoides

Class: Lipid metabolism. Proteins placed by automatic annotation (unreviewed entries).

Member: beta-ketoacyl-[acyl-carrier-protein] synthase III (EC 2.3.1.180); branched-chain beta-ketoacyl-[acyl-carrier-protein] synthase (EC 2.3.1.300). Genes: fabH (EDD76_110154, A0A4R1QV41)
  malonyl-[ACP] + acetyl-CoA + H(+) = 3-oxobutanoyl-[ACP] + CO2 + CoA [RHEA:12080]
  2-methylpropanoyl-CoA + malonyl-[ACP] + H(+) = 4-methyl-3-oxopentanoyl-[ACP] + CO2 + CoA [RHEA:42268]
  3-methylbutanoyl-CoA + malonyl-[ACP] + H(+) = 5-methyl-3-oxohexanoyl-[ACP] + CO2 + CoA [RHEA:42272]
  (2S)-2-methylbutanoyl-CoA + malonyl-[ACP] + H(+) = (4S)-4-methyl-3-oxohexanoyl-[ACP] + CO2 + CoA [RHEA:42276]
Member: 3-oxoacyl-[acyl-carrier-protein] reductase (EC 1.1.1.100). Genes: EDD76_110158 (A0A4R1QW81)
  a (3R)-hydroxyacyl-[ACP] + NADP(+) = a 3-oxoacyl-[ACP] + NADPH + H(+) [RHEA:17397]
Member: beta-ketoacyl-[acyl-carrier-protein] synthase I (EC 2.3.1.41); beta-ketoacyl-[acyl-carrier-protein] synthase II (EC 2.3.1.179). Genes: EDD76_110157 (A0A4R1QXT2)
  a fatty acyl-[ACP] + malonyl-[ACP] + H(+) = a 3-oxoacyl-[ACP] + holo-[ACP] + CO2 [RHEA:22836]
  (9Z)-hexadecenoyl-[ACP] + malonyl-[ACP] + H(+) = 3-oxo-(11Z)-octadecenoyl-[ACP] + holo-[ACP] + CO2 [RHEA:55040]
Other members. Genes: acpP (EDD76_110161, A0A4R1QT12), acpP (EDD76_11475, A0A4R1QWR1)
